Fatty acid activation in Albidovulum xiamenense CGMCC 1 10789
Subsystem of EMBL GEMs Albidovulum xiamenense CGMCC 1 10789, a genome-scale metabolic model of Albidovulum xiamenense CGMCC 1 10789. It holds 3 reactions and 2 genes.
The model file names no subsystems; reactions are grouped by the subsystem or pathway that their identifiers have in BiGG, VMH, KEGG or MetaCyc, so a group may be only a fragment of its pathway.

1. Fatty acid  CoA ligase  hexadecanoate, EC 6.2.1.3
   ATP + CoA + Hexadecanoate (n-C16:0) -> AMP + Palmitoyl-CoA (n-C16:0CoA) + Diphosphate  (cytosol)
   Genes: WP_092498358.1 or WP_092500366.1

2. Fatty acid  CoA ligase  hexadecenoate
   ATP + CoA + Hexadecenoate (n-C16:1) -> AMP + Hexadecenoyl-CoA (n-C16:1CoA) + Diphosphate  (cytosol)
   Genes: WP_092500366.1

3. Fatty acid  CoA ligase  octadecenoate
   ATP + CoA + Octadecenoate (n-C18:1) -> AMP + Octadecenoyl-CoA (n-C18:1CoA) + Diphosphate  (cytosol)
   Genes: WP_092500366.1